A KEGG organism pathway
Organism: Methanolobus sediminis (Prokaryotes > Archaea > Methanobacteriota > Methanolobus)
The steps and any description are KEGG's general ones. This genome's genes are matched to them by orthology.

## Reactions
  L-Tyrosine <=> 3-(4-Hydroxyphenyl)pyruvate. L-Tyrosine + 2-Oxoglutarate <=> 3-(4-Hydroxyphenyl)pyruvate + L-Glutamate (R00734, EC 2.6.1.1, 2.6.1.9). Catalysed by aspartate aminotransferase: RE474_06230, RE474_11925; histidinol-phosphate aminotransferase: hisC (RE474_09235).
  Prephenate => 3-(4-Hydroxyphenyl)pyruvate. Prephenate + NAD+ <=> 3-(4-Hydroxyphenyl)pyruvate + CO2 + NADH + H+ (R01728, EC 1.3.1.12). Catalysed by prephenate dehydrogenase: RE474_05190.

The pathway described above: Novobiocin biosynthesis - Methanolobus sediminis
KEGG pathway mseb00401
Class: Metabolism > Biosynthesis of other secondary metabolites
